EMBL GEMs Rhodoferax ferrireducens T118 DSM 15236, a genome-scale metabolic model of Rhodoferax ferrireducens T118 DSM 15236: subsystems with one or two reactions
The model file names no subsystems; reactions are grouped by the subsystem or pathway that their identifiers have in BiGG, VMH, KEGG or MetaCyc, so a group may be only a fragment of its pathway.

- CoA + 3-Oxoadipyl-CoA -> Acetyl-CoA + Succinyl-CoA in the cytosol. 3-oxoadipyl-CoA thiolase (EC 2.3.1.174), encoded by WP_011462556.1 or WP_011463345.1 or WP_011464846.1.
Subsystem: Benzoate degradation

- 4-Aminobutanal + H2O + NADP+ -> 4-Aminobutanoate + 2 H+ + NADPH in the cytosol. 4-Aminobutyraldehyde:NAD+ oxidoreductase (EC 1.2.1.3), encoded by WP_011465143.1 or WP_011466217.1.
Subsystem: Urea cycle and metabolism of amino groups

- H2O + NAD+ + 2-Hydroxy-5-carboxymethylmuconate-Semialdehyde -> 2 H+ + NADH + 5-Carboxymethyl-2-hydroxymuconate in the cytosol. 4 carboxy 2 hydroxymuconate 6 semialdehyde dehydrogenase (EC 1.2.1.60), no gene assigned.
- 2-Hydroxyhepta-2-4-dienedioate <-> 2-Oxohept-3-ene-1,7-dioate in the cytosol. 2-hydroxyhepta-2,4-diene-1,7-dioate isomerase, encoded by WP_011464852.1 or WP_011465405.1.
Subsystem: Tyrosine metabolism

- H2O + Lactose-6-phosphate -> D-Glucose + D-Galactose 6-phosphate in the cytosol. 6-phospho-beta-galactosidase, encoded by WP_011463412.1.
- D-Galactose 6-phosphate <-> D-Tagatose 6-phosphate in the cytosol. Galactose-6-phosphate isomerase, no gene assigned.
Subsystem: Galactose metabolism

- N-Acetyl-D-glucosamine 6-phosphate <-> N-Acetyl-D-glucosamine 1-phosphate in the cytosol. Phosphoacetylglucosamine mutase (EC 5.4.2.3), no gene assigned.
Subsystem: Aminosugars metabolism

- ATP + Deoxycytidine -> ADP + DCMP + H+ in the cytosol. Deoxycytidine kinase (EC 2.7.1.145, 2.7.1.213, 2.7.1.74), no gene assigned.
Subsystem: Nucleotides and nucleic acids

- 5-amino-1-(5-phospho-D-ribosyl)imidazole + H2O -> 4-Amino-5-hydroxymethyl-2-methylpyrimidine + Glycolaldehyde + 0.5 O2 + Phosphate in the cytosol. 4 amino 5 hydroxymethyl 2 methylpyrimidine synthetase, encoded by WP_011464005.1.
Subsystem: Coenzymes and prosthetic groups

- 5-amino-1-(5-phospho-D-ribosyl)imidazole + ATP + CO2 + H2O -> 5-amino-1-(5-phospho-D-ribosyl)imidazole-4-carboxylate + ADP + 2 H+ + Phosphate in the cytosol. Phosphoribosylaminoimidazole carboxylase  ATP dependent, encoded by WP_011462527.1 and WP_041789984.1.
Subsystem: Purine metabolism (De novo)

- 5-amino-1-(5-phospho-D-ribosyl)imidazole + CO2 <-> 5-amino-1-(5-phospho-D-ribosyl)imidazole-4-carboxylate + H+ in the cytosol. Phosphoribosylaminoimidazole carboxylase (EC 4.1.1.21), encoded by WP_011462527.1 and WP_041789984.1.
Subsystem: IMP Biosynthesis

- NAD+ + Dihydrolipoamide -> H+ + NADH + Lipoamide in the cytosol. Pyruvate dehydrogenase (dihydrolipoamide dehydrogenase) reversible (EC 1.8.1.4), encoded by WP_011464605.1.
- 2-Oxoglutarate + H+ + Lipoamide <-> CO2 + S Succinyldihydrolipoamide in the cytosol. Oxoglutarate dehydrogenase (lipoamide) (EC 1.2.4.2), encoded by WP_011464607.1.
Subsystem: TCA cycle

- 2-Oxoglutarate + D-Alanine <-> D-Glutamate + Pyruvate in the cytosol. D-alanine transaminase (EC 2.6.1.21), encoded by WP_041790379.1.
Subsystem: Stickland Reaction

- Formaldehyde + H2O + NAD+ -> Formate + 2 H+ + NADH in the cytosol. Aldehyde dehydrogenase  formaldehyde  NAD (EC 1.2.1.46), encoded by WP_011463300.1 or WP_011464724.1.
Subsystem: Redox Metabolism

- 199 H2O + Amylose (n=300 repeat units, alpha-1,4-glc) -> 100 D-Glucose + 100 Maltose in the extracellular space. Amylose hydrolysis by alpha-1,4-amylase, encoded by WP_011464453.1.
Subsystem: Starch metabolism

- ATP [cytosol] + H2O [cytosol] + L-Arginine [extracellular space] -> ADP [cytosol] + L-Arginine [cytosol] + H+ [cytosol] + Phosphate [cytosol]. L-arginine transport via ABC system (EC 3.6.3.21), encoded by WP_011465247.1 and WP_011466070.1 and WP_085998780.1.
- ATP [cytosol] + H2O [cytosol] + L-Threonine [extracellular space] -> ADP [cytosol] + H+ [cytosol] + Phosphate [cytosol] + L-Threonine [cytosol]. L-threonine transport via ABC system, encoded by WP_011462542.1 and WP_011463315.1 and WP_011465442.1 and WP_011465444.1 and WP_011465772.1.
Subsystem: ATP-driven transport

- L-Arginine + H2O -> Ornithine + Urea in the cytosol. Arginase (EC 3.5.3.1), encoded by WP_011466146.1.
Subsystem: Urea cycle/amino group metabolism

- Betaine aldehyde + H2O + NAD+ -> Glycine betaine + 2 H+ + NADH in the cytosol. Betaine-aldehyde dehydrogenase (EC 1.2.1.8), encoded by WP_011463300.1.
- L-Serine -> H+ + Pyruvate + Ammonia in the cytosol. SER AL (EC 4.3.1.19), encoded by WP_011463056.1.
Subsystem: Glycine, serine and threonine metabolism

- Phosphate + Cellobiose <-> D-Glucose 1-phosphate + D-Glucose in the cytosol. Cellobiose phosphorylase (EC 2.4.1.20), no gene assigned.
Subsystem: Cellulose Metabolism

- Choline + NAD+ -> Betaine aldehyde + H+ + NADH in the cytosol. Choline dehydrogenase (EC 1.1.1.1), encoded by WP_011462896.1 or WP_011465142.1 or WP_011466179.1.
Subsystem: Other Amino Acid Metabolism

- CMP + CTP <-> 2 CDP in the cytosol. Adenylate kinase, encoded by WP_011465430.1.
- CTP + DCMP <-> CDP + DCDP in the cytosol. Adenylate kinase, encoded by WP_011465430.1.
Subsystem: Nucleotides

- Cyanate [extracellular space] + H+ [extracellular space] -> Cyanate [cytosol] + H+ [cytosol]. Cyanate transport via proton symport, no gene assigned.
- D-Galactarate [extracellular space] + H+ [extracellular space] <-> D-Galactarate [cytosol] + H+ [cytosol]. D-galactarte transport via proton symport, reversible, no gene assigned.
Subsystem: Putative Transporters

- 2 H2O + Cyanophycin (multi-Larginyl-poli [L--aspartic acid]) polimer (n+2) -> L-Arginine + L-Aspartate + Cyanophycin (multi-Larginyl-poli [L--aspartic acid]) polimer (n) in the cytosol. Cyanophycinase, no gene assigned.
- L-Arginine + L-Aspartate + 2 ATP + Cyanophycin (multi-Larginyl-poli [L--aspartic acid]) polimer (n) -> 2 ADP + 2 H+ + 2 Phosphate + Cyanophycin (multi-Larginyl-poli [L--aspartic acid]) polimer (n+2) in the cytosol. Cyanophycin sinthetase, encoded by WP_011463616.1.
Subsystem: cyanophycin metabolism

- 2 H+ [cytosol] + 0.5 O2 [cytosol] + Menaquinol 7 [cytosol] -> H2O [cytosol] + 2 H+ [extracellular space] + Menaquinone 7 [cytosol]. Menaquinol oxidase  71 protons, no gene assigned.
Subsystem: Membrane bioenergetics

- 2-Dehydro-3-deoxy-D-gluconate [extracellular space] + H+ [extracellular space] <-> 2-Dehydro-3-deoxy-D-gluconate [cytosol] + H+ [cytosol]. 2-dehydro-3-deoxy-D-gluconate transport via proton symport, reversible, encoded by WP_011465834.1.
Subsystem: Secondary transporters

- Dihydroneopterin -> Glycolaldehyde + 2 Amino 4 hydroxy 6 hydroxymethyl 7 8 dihydropteridine in the cytosol. Dihydroneopterin aldolase, no gene assigned.
- 4-Aminobenzoate + 2 Amino 4 hydroxy 6 hydroxymethyl 7 8 dihydropteridine -> Dihydropteroate + H2O in the cytosol. Dihydropteroate synthase, encoded by WP_011464305.1.
Subsystem: Folate biosynthesis

- 5,6-dihydrouracil + H2O -> H+ + N-Carbamoyl-beta-alanine in the cytosol. Dihydropyrimidinase (5,6-dihydrouracil) (EC 3.5.2.2), no gene assigned.
- 2 H+ + H2O + N-Carbamoyl-beta-alanine -> Beta-Alanine + CO2 + Ammonium in the cytosol. B-ureidopropionase (EC 3.5.1.6), encoded by WP_011462490.1.
Subsystem: Pyrimidine catabolism

- GTP + 3 H2O -> Formate + 2 H+ + Diphosphate + 2 5 Diamino 6 hydroxy 4 5 phosphoribosylamino pyrimidine in the cytosol. GTP cyclohydrolase II, encoded by WP_041792291.1.
- H+ + H2O + 2 5 Diamino 6 hydroxy 4 5 phosphoribosylamino pyrimidine -> 5-Amino-6-(5'-phosphoribosylamino)uracil + Ammonium in the cytosol. Diaminohydroxyphosphoribosylaminopyrimidine deaminase, encoded by WP_041792288.1.
Subsystem: Riboflavin metabolism

- 3 H+ + Malonyl-CoA + 2 NADPH + Octadecanoate (n-C18:0) -> CO2 + CoA + H2O + 2 NADP+ + Arachidic acid in the cytosol. FAS200, no gene assigned.
- H2O + Phosphatidyl 1D myo inositol -> 1,2-Diacyl-sn-glycerol (dihexadecanoyl, n-C16:0) + H+ + 1D-myo-Inositol 1-phosphate in the cytosol. PLCD, encoded by WP_011465999.1.
Subsystem: Fatty Acid Metabolism

- D-Fructose 1-phosphate <-> Dihydroxyacetone phosphate + D-Glyceraldehyde in the cytosol. D Fructose 1 phosphate D glyceraldehyde 3 phosphate lyase (EC 4.1.2.13), encoded by WP_011462535.1.
- GTP + H+ + D-Mannose 1-phosphate -> GDP-D-mannose + Diphosphate in the cytosol. Mannose 1 phosphate guanylyltransferase (EC 2.7.7.13), encoded by WP_011462419.1 or WP_011463036.1.
Subsystem: Fructose and mannose metabolism

- Formate + NAD+ -> CO2 + NADH in the cytosol. Formate dehydrogenase (EC 1.2.1.2), encoded by (WP_011465528.1 and WP_011465533.1) or (WP_011465528.1 and WP_011465885.1).
Subsystem: Methane metabolism

- CO2 + H+ + Ferredoxin (reduced form 4:2) -> Formate + Ferredoxin (oxidized form 4:2) in the cytosol. Formate Dehydrogenase(Ferredoxin dependent), encoded by WP_011465541.1 or WP_011466110.1.
Subsystem: Wood Ljungadhl Pathway

- Fe3+ + Outer Membrane Cytochrome c reduced (high potential) -> Fe2+ + Outer Membrane Cytochrome c type oxidized (high potential) in the extracellular space. Fe (III) Reductase: G sulfurreducens, encoded by WP_049765595.1.
Subsystem: Metal Respiration

- H+ + NADP+ + 2 Reduced ferredoxin <-> NADPH + 2 Oxidized ferredoxin in the cytosol. Ferredoxin---NADP+ reductase (EC 1.18.1.2), no gene assigned.
- H+ + NADPH + 0.5 O2 -> H2O + NADP+ in the cytosol. Mehler reaction (EC 1.6.3.2), encoded by WP_011466317.1.
Subsystem: Photosynthesis

- Glycolate + O2 -> Glyoxylate + Hydrogen peroxide in the cytosol. Glycolate oxidase (EC 1.1.3.15), encoded by WP_011463590.1 or (WP_011462805.1 and WP_011462806.1 and WP_041790081.1).
- Glyoxylate + H2O + NAD+ -> 2 H+ + NADH + Oxalate in the cytosol. Glyoxylate oxidase, encoded by WP_011463300.1 or WP_011465143.1 or WP_011466217.1.
Subsystem: Glyoxylate and dicarboxylate metabolism

- D-Glyceraldehyde + H2O + NAD+ -> (R)-Glycerate + 2 H+ + NADH in the cytosol. D-Glyceraldehyde dehydrogenase (EC 1.2.1.3), encoded by WP_011463300.1 or WP_011465143.1 or WP_011466217.1.
Subsystem: Glycerolipid metabolism

- Glyoxylate + H+ + NADH -> Glycolate + NAD+ in the cytosol. Glycolate dehydrogenase (NAD) (EC 1.1.1.79), encoded by WP_011463293.1 or WP_011464436.1 or WP_011466091.1.
- Glyoxylate + H+ + NADPH -> Glycolate + NADP+ in the cytosol. Glycolate dehydrogenase (NADP) (EC 1.1.1.79), encoded by WP_011464436.1 or WP_011466091.1.
Subsystem: Glyoxylate Metabolism

- 1124 H2O + Glycogen (n=1500 repeat units) (glc alpha 1,4/6 glc) -> 750 D-Glucose + 375 Maltose in the extracellular space. Glycogen hydrolysis by samylases, encoded by WP_011464453.1.
Subsystem: Glycogen Metabolism

- (R)-S-Lactoylglutathione <-> Reduced glutathione + Methylglyoxal in the cytosol. Glyoxalase I; Ni-dependent (EC 4.4.1.5), encoded by WP_011464837.1.
Subsystem: Calvin cycle/Pentose phosphate pathway

- 2 Reduced glutathione + Hydrogen peroxide -> Oxidized glutathione + 2 H2O in the cytosol. Glutathione peridoxase (EC 1.11.1.9), encoded by WP_011462809.1.
Subsystem: Glutathione metabolism

- CO2 + H2O <-> H+ + Bicarbonate in the cytosol. HCO3 equilibration reaction (EC 4.2.1.1), encoded by WP_011466103.1 (can also be spontaneous).
Subsystem: Butanoate metabolism

- Hydroxymethylglutaryl CoA -> Acetoacetate + Acetyl-CoA in the cytosol. Hydroxymethylglutaryl-CoA lyase (EC 4.1.3.4), encoded by WP_011466086.1 or WP_011466445.1.
Subsystem: Terpenoid backbone biosynthesis

- Isocitrate + NAD+ <-> 2-Oxoglutarate + CO2 + NADH in the cytosol. Isocitrate dehydrogenase (NAD) (EC 1.1.1.41), encoded by WP_011464696.1.
Subsystem: Citrate cycle (TCA cycle)

- H2O + Maltose -> 2 D-Glucose in the cytosol. Alpha glucosidase (EC 3.2.1.20), encoded by WP_011462839.1.
Subsystem: Starch and sucrose metabolism

- 2-C-methyl-D-erythritol 2,4-cyclodiphosphate + H+ -> 1-hydroxy-2-methyl-2-(E)-butenyl 4-diphosphate + H2O in the cytosol. 2C-methyl-D-erythritol 2,4 cyclodiphosphate dehydratase, encoded by WP_011464593.1.
Subsystem: Polyprenyl Metabolism

- CoA + NAD+ + Propanal <-> H+ + NADH + Propanoyl-CoA in the cytosol. Methylmalonate-semialdehyde dehydrogenase (propanol) (EC 1.2.1.87), no gene assigned.
Subsystem: 1 2 Propanediol Catabolism

- H+ + Nicotinate + 5-Phospho-alpha-D-ribose 1-diphosphate -> Nicotinate D-ribonucleotide + Diphosphate in the cytosol. NAPRTase (EC 2.4.2.11), encoded by WP_011463150.1.
Subsystem: Nicotinate and nicotinamide metabolism

- H+ + Ammonia <-> Ammonium in the cytosol. Ammomnium proton dissociation, spontaneous (no gene).
Subsystem: Other

- ATP + H2O -> ADP + H+ + Phosphate in the cytosol. Nucleoside-triphosphatase (ATP) (EC 3.6.4.9), encoded by WP_011463155.1 or WP_011464304.1 or WP_041791638.1.
- ATP + H2O -> ADP + H+ + Phosphate in the cytosol. ATP maintenance requirement (EC 3.6.1.15, 3.6.1.3, 3.6.1.5), spontaneous (no gene).
Subsystem: Biomass and maintenance functions

- H+ + Pyruvate + Lipoamide -> CO2 + S-Acetyldihydrolipoamide in the cytosol. Pyruvate dehydrogenase (lipoamide) (EC 1.2.4.1), encoded by WP_011464504.1.
- CoA + S-Acetyldihydrolipoamide <-> Acetyl-CoA + Dihydrolipoamide in the cytosol. Pyruvate dehydrogenase (dihydrolipoamide) reversible (EC 2.3.1.12), encoded by WP_011462712.1 or WP_011464505.1.
Subsystem: Gluconeogenesis

- ATP + Diphosphate -> ADP + Inorganic triphosphate in the cytosol. Polyphosphate kinase, encoded by WP_011464310.1 or WP_011466306.1.
- ATP + Phosphate -> ADP + Diphosphate in the cytosol. Polyphosphate kinase, encoded by WP_011466306.1.
Subsystem: Respiration

- O2 + Pyridoxine -> Hydrogen peroxide + Pyridoxal in the cytosol. Pyridoxine oxidase (EC 1.4.3.5), encoded by WP_011464277.1 or WP_041790548.1.
Subsystem: Vitamin B6 metabolism

- 2 Hydrogen peroxide + Pyridoxamine -> 2 H2O + Ammonium + 0.5 O2 + Pyridoxal in the cytosol. Pyridoxal oxidase (EC 1.4.3.5), encoded by WP_041790548.1.
Subsystem: Pyridoxine Metabolism

- H2O + Raffinose -> D-Fructose + Melibiose in the periplasm. Raffinose hydrolase (EC 3.2.1.26), no gene assigned.
Subsystem: Alternate Carbon source

- Pyruvate + L-Serine <-> L-Alanine + Hydroxypyruvate in the cytosol. Serine-pyruvate aminotransferase (EC 2.6.1.51), encoded by WP_011465954.1.
Subsystem: Alanine, aspartate and glutamate metabolism

- H+ + NADPH + Succinyl-CoA <-> CoA + NADP+ + Succinic semialdehyde in the cytosol. Succinyl-coA reductase (NADPH) (EC 1.2.1.76), encoded by WP_011462922.1.
Subsystem: Oxidoreduction of electron transfer metabolites

- ATP [cytosol] + H2O [cytosol] + Succinate [extracellular space] -> ADP [cytosol] + H+ [cytosol] + Phosphate [cytosol] + Succinate [cytosol]. Succinate transport via ABC system, encoded by WP_011462775.1.
Subsystem: SUCC transport

- Succinate [cytosol] + Fumarate [extracellular space] <-> Fumarate [cytosol] + Succinate [extracellular space]. Succinate:fumarate antiporter, encoded by WP_011465843.1.
Subsystem: FUM transport

- Hydrogen peroxide + Reduced thioredoxin -> 2 H2O + Oxidized thioredoxin in the cytosol. Hydrogen peroxide reductase (thioredoxin) (EC 1.11.1.16), encoded by (WP_041790498.1 and WP_041790805.1) or (WP_041790498.1 and WP_041791193.1).
Subsystem: Cofactor and Prosthetic Group Metabolism

- 2-Oxoglutarate + L-Tryptophan <-> L-Glutamate + Indolepyruvate in the cytosol. Tryptophan transaminase (EC 2.6.1.27), encoded by WP_011462915.1 or WP_011464890.1 or WP_011465376.1 or WP_011465992.1.
Subsystem: Tryptophan metabolism

- 2 H+ + H2O + Urea -> CO2 + 2 Ammonium in the cytosol. Urease (EC 3.5.1.5), encoded by (WP_011465671.1 and WP_011465672.1 and WP_011465674.1) or (WP_011465648.1 and WP_011465671.1 and WP_011465672.1 and WP_011465674.1 and WP_011465678.1 and WP_011465679.1 and WP_011465680.1).
Subsystem: UREA CYCLE

- ATP [cytosol] + H2O [cytosol] + Urea [periplasm] -> ADP [cytosol] + H+ [cytosol] + Phosphate [cytosol] + Urea [cytosol]. Urea transport via ABC system (periplasm), encoded by WP_011463326.1 and WP_011465650.1 and WP_011465651.1 and WP_011465653.1 and WP_041792709.1.
Subsystem: Transport, ABC system